# beta-Alanine metabolism - Callorhinchus milii (elephant shark)
KEGG pathway cmk00410
Organism: Callorhinchus milii (elephant shark) (Eukaryotes > Animals > other Vertebrates > Cartilaginous fishes)
The steps and any description are KEGG's general ones. This genome's genes are matched to them by orthology.
Class: Metabolism > Metabolism of other amino acids

Pyrimidine degradation, uracil => beta-alanine, thymine => 3-aminoisobutanoate (module M00046, complete in this genome)
(1) Uracil <=> 5,6-Dihydrouracil. 5,6-Dihydrouracil + NADP+ <=> Uracil + NADPH + H+ (R00978, EC 1.3.1.2). Catalysed by dihydropyrimidine dehydrogenase (NADP+): 103174634.
(2) 5,6-Dihydrouracil <=> 3-Ureidopropionate. 5,6-Dihydrouracil + H2O <=> 3-Ureidopropionate (R02269, EC 3.5.2.2). Catalysed by dihydropyrimidinase: dpys (103184943).
(3) 3-Ureidopropionate <=> beta-Alanine. 3-Ureidopropionate + H2O <=> beta-Alanine + CO2 + Ammonia (R00905, EC 3.5.1.6). Catalysed by beta-ureidopropionase: upb1 (103183972).
(4) New starting compound: Thymine => (R)-5,6-Dihydrothymine. (R)-5,6-Dihydrothymine + NADP+ <=> Thymine + NADPH + H+ (R01415, EC 1.3.1.2). Catalysed by dihydropyrimidine dehydrogenase (NADP+): 103174634.
(5) (R)-5,6-Dihydrothymine => (R)-3-Ureidoisobutyrate. (R)-5,6-Dihydrothymine + H2O <=> (R)-3-Ureidoisobutyrate (R03055, EC 3.5.2.2). Catalysed by dihydropyrimidinase: dpys.
(6) (R)-3-Ureidoisobutyrate => (R)-3-Amino-2-methylpropanoate. (R)-3-Ureidoisobutyrate + H2O <=> (R)-3-Amino-2-methylpropanoate + CO2 + Ammonia (R04666, EC 3.5.1.6). Catalysed by beta-ureidopropionase: upb1.

Malonate semialdehyde pathway, propanoyl-CoA => acetyl-CoA (module M00013, partly present)
(1) Propanoyl-CoA <=> Propenoyl-CoA. Electron-transferring flavoprotein + Propanoyl-CoA <=> Reduced electron-transferring flavoprotein + Propenoyl-CoA (R04432, EC 1.3.8.1). Catalysed by butyryl-CoA dehydrogenase: acads (103182182). Alternatively: Propanoyl-CoA + Oxygen <=> Propenoyl-CoA + Hydrogen peroxide (R12356, EC 1.3.3.6). Catalysed by acyl-CoA oxidase: acox3 (103177355), acox1 (103175663).
(2) Propenoyl-CoA <=> 3-Hydroxypropionyl-CoA. 3-Hydroxypropionyl-CoA <=> Propenoyl-CoA + H2O (R03045, EC 4.2.1.17). Catalysed by enoyl-CoA hydratase: echs1 (103182105); enoyl-CoA hydratase / long-chain 3-hydroxyacyl-CoA dehydrogenase: 103183149.
(3) 3-Hydroxypropionyl-CoA <=> 3-Hydroxypropanoate. 3-Hydroxypropanoate + CoA <=> 3-Hydroxypropionyl-CoA + H2O (R03158, EC 3.1.2.4). Catalysed by 3-hydroxyisobutyryl-CoA hydrolase: hibch (103176535).
(4) 3-Hydroxypropanoate <=> 3-Oxopropanoate. Reaction R01608. No gene is listed for this step.
(5) 3-Oxopropanoate => Acetyl-CoA. 3-Oxopropanoate + CoA + NAD+ <=> Acetyl-CoA + CO2 + NADH + H+ (R00705, EC 1.2.1.18, 1.2.1.27). Catalysed by malonate-semialdehyde dehydrogenase (acetylating) / methylmalonate-semialdehyde dehydrogenase: aldh6a1 (103186796). Alternatively: 3-Oxopropanoate + CoA + NADP+ <=> Acetyl-CoA + CO2 + NADPH + H+ (R00706, EC 1.2.1.18). Catalysed by malonate-semialdehyde dehydrogenase (acetylating) / methylmalonate-semialdehyde dehydrogenase: aldh6a1.

Further reactions
* beta-Alanine <=> 3-Oxopropanoate. beta-Alanine + 2-Oxoglutarate <=> 3-Oxopropanoate + L-Glutamate (R00908, EC 2.6.1.19). Catalysed by 4-aminobutyrate aminotransferase / (S)-3-amino-2-methylpropionate transaminase: abat (103178828).
* Carnosine => beta-Alanine + L-Histidine. Carnosine + H2O <=> beta-Alanine + L-Histidine (R01166, EC 3.4.13.18). Catalysed by cytosolic nonspecific dipeptidase: cndp2 (103184951).
* L-Aspartate => beta-Alanine. L-Aspartate <=> beta-Alanine + CO2 (R00489, EC 4.1.1.11, 4.1.1.15). Catalysed by glutamate decarboxylase: 103176432, gad2 (103183601), 103171634; sulfinoalanine decarboxylase / aspartate 1-decarboxylase: 103176263, csad (103189933).
* Malonyl-CoA => Acetyl-CoA. Malonyl-CoA <=> Acetyl-CoA + CO2 (R00233, EC 4.1.1.9). Catalysed by malonyl-CoA decarboxylase: mlycd (103175949).
* Spermine => Spermidine + 3-Aminopropanal. Spermine + Oxygen + H2O <=> Spermidine + 3-Aminopropanal + Hydrogen peroxide (R09076, EC 1.5.3.16). Catalysed by spermine oxidase: smox (103181501).
* 3-Aminopropanal => beta-Alanine. 3-Aminopropanal + NAD+ + H2O <=> beta-Alanine + NADH + H+ (R00904, EC 1.2.1.3). Catalysed by aldehyde dehydrogenase (NAD+): aldh16a1 (103189441), 103186924, 103184053; aldehyde dehydrogenase family 9 member A1: aldh9a1a.1 (103180031); aldehyde dehydrogenase family 7 member A1: aldh7a1 (103182361).
* 4-Aminobutyraldehyde => 4-Aminobutanoate. 4-Aminobutyraldehyde + NAD+ + H2O <=> 4-Aminobutanoate + NADH + H+ (R02549, EC 1.2.1.3). Catalysed by aldehyde dehydrogenase (NAD+): aldh16a1, 103186924, 103184053; aldehyde dehydrogenase family 9 member A1: aldh9a1a.1; aldehyde dehydrogenase family 7 member A1: aldh7a1.
* 1,3-Diaminopropane => 3-Aminopropanal. 1,3-Diaminopropane + Oxygen + H2O <=> 3-Aminopropanal + Ammonia + Hydrogen peroxide (R03139, EC 1.4.3.21). Catalysed by primary-amine oxidase: aoc2 (103172692).

Compounds on the reference map, across all species
Acetyl-CoA; L-Aspartate; Malonyl-CoA; beta-Alanine; Propanoyl-CoA; Uracil; L-Histidine; 3-Oxopropanoate; Spermidine; 4-Aminobutanoate; Malonate; Carnosine; 5,6-Dihydrouracil; 4-Aminobutyraldehyde; Spermine; Propynoate; Pantothenate; Propenoyl-CoA; 1,3-Diaminopropane; 3-Hydroxypropanoate; N-Acetyl-beta-alanine; beta-Alanyl-N(pi)-methyl-L-histidine; beta-Alanyl-CoA; 3-Ureidopropionate; D-4'-Phosphopantothenate; Quinolinate; beta-Alanyl-L-arginine; beta-Alanyl-L-lysine; 3-Aminopropanal; 3-Hydroxypropionyl-CoA; beta-Nitropropanoate; 3-Aminopropiononitrile

Modules complete in this genome
* Pyrimidine degradation, uracil => beta-alanine, thymine => 3-aminoisobutanoate (M00046)

Related pathways
* Fatty acid biosynthesis; Pyrimidine metabolism; Alanine, aspartate and glutamate metabolism; Arginine and proline metabolism; Propanoate metabolism; Pantothenate and CoA biosynthesis
